# O-Antigen nucleotide sugar biosynthesis - Aspergillus clavatus
KEGG pathway act00541
Organism: Aspergillus clavatus (Eukaryotes > Fungi > Ascomycetes > Eurotiomycetes)
Genes are placed on KEGG's reference pathway by orthology. The organism may not use every step.
Class: Metabolism > Glycan biosynthesis and metabolism

Reactions
  UDP-glucose => UDP-glucuronate. UDP-glucose + H2O + 2 NAD+ <=> UDP-glucuronate + 2 NADH + 2 H+ (R00286, EC 1.1.1.22). Catalysed by UDPglucose 6-dehydrogenase: ACLA_044720.
  D-Mannose 1-phosphate <=> GDP-mannose. GTP + D-Mannose 1-phosphate <=> Diphosphate + GDP-mannose (R00885, EC 2.7.7.13). Catalysed by mannose-1-phosphate guanylyltransferase: ACLA_050590.
  Ferricytochrome b5 => Ferrocytochrome b5. NADH + 2 Ferricytochrome b5 <=> NAD+ + 2 Ferrocytochrome b5 + H+ (R00100, EC 1.6.2.2). Catalysed by cytochrome-b5 reductase: ACLA_013220, ACLA_030130, ACLA_073550.
  D-Glucose 1-phosphate <=> UDP-glucose. UTP + D-Glucose 1-phosphate <=> Diphosphate + UDP-glucose (R00289, EC 2.7.7.9). Catalysed by UTP--glucose-1-phosphate uridylyltransferase: ACLA_065720.
  N-Acetyl-alpha-D-glucosamine 1-phosphate => UDP-N-acetyl-alpha-D-glucosamine. UTP + N-Acetyl-alpha-D-glucosamine 1-phosphate <=> Diphosphate + UDP-N-acetyl-alpha-D-glucosamine (R00416, EC 2.7.7.23). Catalysed by UDP-N-acetylglucosamine/UDP-N-acetylgalactosamine diphosphorylase: ACLA_065350.

Other genes on the map
  ACLA_081780: GDP-mannose pyrophosphorylase
